interleukin-1 signaling pathway
Canis lupus familiaris, Rat Genome Database Pathway Ontology annotations

Interleukin-1 signaling, primarily via interleukin-1beta, plays important roles in innate and adaptive immune responses. Binding of the processed cytokine to its receptor allows for the recruitment of several accessory and adaptor proteins leading to the activation of NF-kappaB and MAPK signaling cascades. A natural receptor antagonist and a decoy receptor act as regulators of interleukin-1alpha and beta.

Identifier: PW:0000883
Parent terms: is a interleukin-1 family mediated signaling pathway; is a pro-inflammatory cytokine mediated pathway
Evidence codes: ISO sequence orthology

Genes annotated directly (26):
- IL1A (interleukin 1 alpha): ISO from PID; ISO PMID:20081871
- IL1B (interleukin 1 beta): ISO from PID; ISO PMID:20081871
- IL1R1 (interleukin 1 receptor type 1): ISO from PID; ISO PMID:20081871; ISO PMID:20967881
- IL1R2 (interleukin 1 receptor type 2): ISO from PID; ISO PMID:20081871
- IL1RAP (interleukin 1 receptor accessory protein): ISO PMID:20081871
- IL1RN (interleukin 1 receptor antagonist): ISO from PID; ISO PMID:20081871
- IRAK1 (interleukin 1 receptor associated kinase 1): ISO from PID; ISO PMID:18535784
- IRAK2 (interleukin 1 receptor associated kinase 2): ISO PMID:20086235
- IRAK4 (interleukin 1 receptor associated kinase 4): ISO from PID; ISO PMID:18535784
- LOC491519 (caspase recruitment domain family, member 8): ISO PMID:19302047
- MAP3K7 (mitogen-activated protein kinase kinase kinase 7): ISO from PID; ISO PMID:18535784
- MYD88 (MYD88 innate immune signal transduction adaptor): ISO from PID; ISO PMID:18535784
- NLRP1 (NLR family pyrin domain containing 1): ISO PMID:20303873
- NLRP3 (NLR family pyrin domain containing 3): ISO PMID:19302047
- PELI1 (pellino E3 ubiquitin protein ligase 1): ISO PMID:20086235
- PELI2 (pellino E3 ubiquitin protein ligase family member 2): ISO PMID:20086235
- PELI3 (pellino E3 ubiquitin protein ligase family member 3): ISO PMID:20086235
- PYCARD (PYD and CARD domain containing): ISO PMID:19302047
- SIGIRR (single Ig and TIR domain containing): ISO PMID:20081871
- TAB1 (TGF-beta activated kinase 1 (MAP3K7) binding protein 1): ISO from PID; ISO PMID:18535784
- TAB2 (TGF-beta activated kinase 1 (MAP3K7) binding protein 2): ISO from PID; ISO PMID:18535784
- TAB3 (TGF-beta activated kinase 1 (MAP3K7) binding protein 3): ISO PMID:18535784
- TOLLIP (toll interacting protein): ISO from PID; ISO PMID:18535784
- TRAF6 (TNF receptor associated factor 6): ISO from PID; ISO PMID:18535784; ISO PMID:20967881
- UBE2N (ubiquitin conjugating enzyme E2 N): ISO from PID; ISO PMID:18535784
- UBE2V1 (ubiquitin conjugating enzyme E2 V1): ISO from PID; ISO PMID:18535784

Genes annotated directly: ISO from PID (17):
- CHUK (component of inhibitor of nuclear factor kappa B kinase complex)
- ERC1 (ELKS/RAB6-interacting/CAST family member 1)
- IKBKB (inhibitor of nuclear factor kappa B kinase subunit beta)
- IKBKG (inhibitor of nuclear factor kappa B kinase regulatory subunit gamma)
- IRAK3 (interleukin 1 receptor associated kinase 3)
- JUN (Jun proto-oncogene, AP-1 transcription factor subunit)
- MAP2K6 (mitogen-activated protein kinase kinase 6)
- MAP3K3 (mitogen-activated protein kinase kinase kinase 3)
- MAPK8 (mitogen-activated protein kinase 8)
- NFKB1 (nuclear factor kappa B subunit 1)
- PIK3CA (phosphatidylinositol-4,5-bisphosphate 3-kinase catalytic subunit alpha)
- PIK3R1 (phosphoinositide-3-kinase regulatory subunit 1)
- PRKCI (protein kinase C iota)
- PRKCZ (protein kinase C zeta)
- RELA (RELA proto-oncogene, NF-kB subunit)
- SQSTM1 (sequestosome 1)
- TICAM2 (toll like receptor adaptor molecule 2)
